# Solute transport > carrier-mediated transport > APC superfamily > NCS-1 family > nucleobase cation transporter (PLUTO)

Organism: Ceratophyllum demersum
Source: MapMan bin assignment (PLAZA 5.0)

Genes assigned to this bin (1):
- CDE08G1312

Identifier: 24.2.3.2.1
Parent bin: Solute transport > carrier-mediated transport > APC superfamily > NCS-1 family
